Terpenoid backbone biosynthesis in Cupriavidus cauae
Subsystem of 2608999.3 (emmamglass/ProbioticsAndWomensHealth), a genome-scale metabolic model of Cupriavidus cauae. It holds 13 reactions and 15 genes.
The model file names no subsystems; reactions are grouped by the subsystem or pathway that their identifiers have in BiGG, VMH, KEGG or MetaCyc, so a group may be only a fragment of its pathway.
The model names genes by KEGG entries, such as rgl:CS053_13765. These are probably homologs, not this organism's own genes.

1. Cdp-Me Kinase (rxn27525_c), EC 2.7.1.148
   4--cytidine5-diphospho-2-C-methyl-D-erythritol + ATP <-> 2-phospho-4--cytidine5-diphospho-2-C-methyl-D-erythritol + ADP + H+  (cytosol)
   Genes: rgl:CS053_13765 or cgd:CR3_0297

2. 1-Deoxy-D-xylulose-5-phosphate isomeroreductase (rxn19646_c), EC 1.1.1.267
   2-C-methyl-D-erythritol4-phosphate + NADP <-> 1-deoxy-D-xylulose5-phosphate + NADPH + H+  (cytosol)
   Genes: psim:KR76_10670 or cgd:CR3_1163

3. 2-C-methyl-D-erythritol 2,4-cyclodiphosphate synthase (rxn28646_c), EC 4.6.1.12
   2-C-methyl-D-erythritol2-4-cyclodiphosphate + CMP -> 2-phospho-4--cytidine5-diphospho-2-C-methyl-D-erythritol  (cytosol)
   Genes: cgd:CR3_1550

4. Hydroxymethylglutaryl-Coa Reductase (rxn37685_c), EC 1.1.1.88
   Mevalonic acid + 2 NAD + CoA <-> 2 NADH + 2 H+ + HMG-CoA  (cytosol)
   Genes: cgd:CR3_3190

5. Protein-S Isoprenylcysteine O-Methyltransferase (rxn33099_c), EC 2.1.1.100
   Protein C-terminal S-farnesyl-L-cysteine + S-Adenosyl-L-methionine <-> Protein C-terminal S-farnesyl-L-cysteine methyl ester + S-Adenosyl-homocysteine  (cytosol)
   Genes: xom:XOO0023

6. (E)-4-hydroxy-3-methylbut-2-en-1-yl-diphosphate:oxidized ferredoxin (rxn32619_c), EC 1.17.7.1
   2 H+ + 2-C-methyl-D-erythritol2-4-cyclodiphosphate + 2 Reducedferredoxin <-> H2O + 1-Hydroxy-2-methyl-2-butenyl 4-diphosphate + 2 Oxidizedferredoxin  (cytosol)
   Genes: cgd:CR3_1700

7. (E)-4-hydroxy-3-methylbut-2-en-1-yl diphosphate reductase (rxn26481_c), EC 1.17.1.2
   1-Hydroxy-2-methyl-2-butenyl 4-diphosphate + NADH + H+ -> DMAPP + H2O + NAD  (cytosol)
   Genes: sth:STH1670 or cgd:CR3_3473 or cgd:CR3_2223

8. Isopentenylpyrophosphate Isomerase (rxn19936_c), EC 5.3.3.2
   Isopentenyldiphosphate <-> DMAPP  (cytosol)
   Genes: rbi:RB2501_00035

9. (2E,6E)-farnesyl diphosphate synthetase (rxn38135_c), EC 2.5.1.1
   Isopentenyldiphosphate + DMAPP -> PPi + H+ + Geranyldiphosphate  (cytosol)
   Genes: cgd:CR3_1964

10. (2E,6E)-farnesyl diphosphate synthase (rxn38104_c), EC 2.5.1.10
   Geranyldiphosphate + Isopentenyldiphosphate -> PPi + H+ + Farnesyldiphosphate  (cytosol)
   Genes: cgd:CR3_1964

11. (2E,6E)-Farnesyl-Diphosphate:Isopentenyl-Diphosphate Farnesyltranstransferase (Adding 5 Isopentenyl Units) (rxn09037_c), EC 2.5.1.90
   5 Isopentenyldiphosphate + Farnesyldiphosphate -> 5 PPi + 5 H+ + Farnesylfarnesylgeraniol  (cytosol)
   Genes: cgd:CR3_2388

12. (E)-4-hydroxy-3-methylbut-2-en-1-yl diphosphate reductase (rxn19956_c), EC 1.17.1.2
   NADPH + H+ + 1-Hydroxy-2-methyl-2-butenyl 4-diphosphate -> Isopentenyldiphosphate + H2O + NADP  (cytosol)
   Genes: sth:STH1670 or cgd:CR3_3473 or cgd:CR3_2223

13. Di-Trans,Poly-Cis-Decaprenyl-Diphosphate:Isopentenyl-Diphosphate (rxn32376_c), EC 2.5.1.31
   trans,trans,cis-Geranylgeranyl diphosphate + 7 Isopentenyldiphosphate -> Bactoprenyl diphosphate + 7 PPi + 7 H+  (cytosol)
   Genes: cgd:CR3_1161